Organism: Microbacterium ginsengiterrae. Proteins placed by automatic annotation (unreviewed entries).

Sub-pathway: D-ribose 5-phosphate from beta-D-ribopyranose
Step 1 of 2: D-ribose pyranase (EC 5.4.99.62). Genes: rbsD (HD600_000893, A0A7W9CB66)
  beta-D-ribopyranose = beta-D-ribofuranose [RHEA:25432]
Step 2 of 2: ribokinase (EC 2.7.1.15). Genes: rbsK (HD600_000892, A0A7W9CB71)
  D-ribose + ATP = D-ribose 5-phosphate + ADP + H(+) [RHEA:13697]

Pathway: D-ribose degradation (carbohydrate metabolism) in Microbacterium ginsengiterrae.
